Gut microbiome atlas model msp_0088: Propanoate metabolism
Organism: Butyricimonas sp. Marseille-P3923 (metagenomic species pangenome msp_0088)
7 reactions.
The model file names no subsystems; reactions are grouped by the subsystem or pathway that their identifiers have in BiGG, VMH, KEGG or MetaCyc, so a group may be only a fragment of its pathway.

1. Glycerone-phosphate phospho-lyase (rxn00748), EC 4.2.3.3
   Glycerone-phosphate → Phosphate + H+ + 2-Oxopropanal  (cytosol)

2. aldose reductase (methylglyoxal) (rxn01832), EC 1.1.1.-
   NADPH + H+ + 2-Oxopropanal → NADP + Acetol  (cytosol)

3. Acetoacetyl-CoA:acetate CoA-transferase (rxn00990), EC 2.8.3.8
   Acetate + Acetoacetyl-CoA ⇌ Acetyl-CoA + Acetoacetate  (cytosol)

4. Propanoate:CoA ligase (ADP-forming) (rxn00669), EC 6.2.1.13
   ATP + CoA + Propionate ⇌ ADP + Phosphate + Propionyl-CoA  (cytosol)

5. acetyl-CoA:phosphate acetyltransferase (rxn00670), EC 2.3.1.8
   Phosphate + H+ + Propionyl-CoA ⇌ CoA + Propionyl phosphate  (cytosol)

6. ATP:acetate phosphotransferase (rxn00985), EC 2.7.2.1, 2.7.2.15
   ADP + Propionyl phosphate → ATP + H+ + Propionate  (cytosol)

7. Propanoyl-CoA:(acceptor) 2,3-oxidoreductase (rxn06691), EC 1.3.99.3
   Propionyl-CoA + Electron-transferring flavoprotein ⇌ Acrylyl-CoA + Reduced electron-transferring flavoprotein  (cytosol)